Organism: Musa acuminata
Source: MapMan bin assignment (PLAZA 5.0)

Genes assigned to this bin (1):
- Ma01_g06700

MapMan bin: RNA processing > organelle machinery > RNA modification > C-to-U RNA editing > PPR-type RNA editing factor activities > RNA editing factor (SLO2)
Identifier: 16.11.3.3.4.2
Parent bin: RNA processing > organelle machinery > RNA modification > C-to-U RNA editing > PPR-type RNA editing factor activities
